# Lysine biosynthesis - Caprimulgus europaeus (Eurasian nightjar)
KEGG pathway ceur00300
Organism: Caprimulgus europaeus (Eurasian nightjar)
The steps and any description are KEGG's general ones. This genome's genes are matched to them by orthology.
Only part of this genome's gene assignments is listed here.
Class: Metabolism > Amino acid metabolism

Reactions:
2-Oxoadipate <=> L-2-Aminoadipate. L-2-Aminoadipate + 2-Oxoglutarate <=> 2-Oxoadipate + L-Glutamate (R01939, EC 2.6.1.39). Catalysed by kynurenine/2-aminoadipate aminotransferase: AADAT (306718108).
